Path2Models BMID000000141157: Cysteine and methionine metabolism
Organism: Rickettsia africae (strain ESF-5)
9 reactions and 7 genes.
The model assigns no subsystems; reactions are grouped by the KEGG pathway of their KEGG reaction, so a group may be only a fragment of its pathway. Arrows are two-way because the pipeline did not curate directions.

- ATP + L-aspartate(1-) ⇌ 4-phosphonato-L-aspartic acid(2-) + ADP in the intracellular. ATP:L-aspartate 4-phosphotransferase (EC 2.7.2.4), encoded by RAF_ORF1059 or MetaCyc_GJCT_982_MONOMER.
- H(+) + 4-phosphonato-L-aspartic acid(2-) + NADPH ⇌ L-aspartate 4-semialdehyde + NADP(+) + phosphate in the intracellular. L-Aspartate-4-semialdehyde:NADP+ oxidoreductase (phosphorylating) (EC 1.2.1.11), encoded by RAF_ORF0399 or MetaCyc_GJCT_378_MONOMER.
- H(+) + L-aspartate 4-semialdehyde + NADPH ⇌ L-homoserine zwitterion + NADP(+) in the intracellular. L-homoserine:NADP+ oxidoreductase (EC 1.1.1.3), encoded by MetaCyc_GJCT_982_MONOMER.
- H(+) + a DNA 5-methylcytosine + S-adenosyl-L-homocysteine ⇌ DNA-Cytosines + S-adenosyl-L-methionine in the intracellular. S-Adenosyl-L-methionine:DNA (cytosine-5-)-methyltransferase (EC 2.1.1.37), encoded by RAF_ORF0062.
- 2-oxoglutarate + L-cysteate(1-) ⇌ 3-sulfonatopyruvate(2-) + L-glutamate in the intracellular. L-cysteate:2-oxoglutarate aminotransferase (EC 2.6.1.1), encoded by RAF_ORF0112 or MetaCyc_GJCT_107_MONOMER.
- 2-oxoglutarate + 3-sulfino-L-alanine ⇌ 3-sulfinyl-pyruvate + L-glutamate in the intracellular. 3-sulfino-L-alanine:2-oxoglutarate aminotransferase (EC 2.6.1.-, 2.6.1.1), encoded by RAF_ORF0112.
- 2-oxoglutarate + L-cysteine zwitterion ⇌ 3-mercaptopyruvate + L-glutamate in the intracellular. L-Cysteine:2-oxoglutarate aminotransferase (EC 2.6.1.1, 2.6.1.3), encoded by RAF_ORF0112.
- 2-oxoglutarate + L-cysteine zwitterion ⇌ 3-mercaptopyruvate + glutamate(1-) in the intracellular. L-cysteine:2-oxoglutarate aminotransferase (EC 2.6.1.1), encoded by RAF_ORF0112.
- L-methionine zwitterion + (6S)-5,6,7,8-tetrahydrofolate ⇌ homocysteine zwitterion + 5-methyltetrahydrofolate(2-) in the intracellular. 5-Methyltetrahydrofolate:L-homocysteine S-methyltransferase (EC 2.1.1.13, 2.1.1.14), no gene assigned.

Genes: RAF_ORF1059, MetaCyc_GJCT_982_MONOMER, RAF_ORF0399, MetaCyc_GJCT_378_MONOMER, RAF_ORF0062, RAF_ORF0112, MetaCyc_GJCT_107_MONOMER